Organism: Paenibacillus popilliae ATCC 14706. Proteins placed by automatic annotation (unreviewed entries).

Sub-pathway: D-fructose 6-phosphate from N-acetylneuraminate
Step 5 of 5: glucosamine-6-phosphate deaminase (EC 3.5.99.6). Genes: nagB (PPOP_3808, M9M5J0)
  alpha-D-glucosamine 6-phosphate + H2O = beta-D-fructose 6-phosphate + NH4(+) [RHEA:12172]

Pathway: N-acetylneuraminate degradation (amino-sugar metabolism) in Paenibacillus popilliae ATCC 14706.
